A KEGG organism pathway
Organism: Aotus nancymaae (Ma's night monkey) (Eukaryotes > Animals > Mammals > Primates)
The steps and any description are KEGG's general ones. This genome's genes are matched to them by orthology.

## Interactions and regulation (reference wiring, genes placed by orthology)
* Key: -> activation, -| inhibition, => induced expression, =| repressed expression, --- binding, -+- dissociation, ..> indirect effect, -/- lost interaction, ... state change.
* Prostaglandin I2 -> ADRB1 group (ADRB1, ADRB2, DRD1, DRD5, ADORA2A, HTR4, HTR6, PTGER2, ADCYAP1R1, CRHR1, CRHR2, LHCGR, TSHR, MC2R, GLP1R, GPR119, FSHR, GIPR, NPR1)
* ADRB1 group -> 105727565 [GNAS]/105727567 [GNAS]
* 105727565 [GNAS]/105727567 [GNAS] -> ADCY1 group (ADCY1, ADCY2, ADCY3, ADCY4, ADCY5, ADCY6, ADCY7, ADCY8, ADCY9)
* ADCY1 group -> 3',5'-Cyclic AMP
* 3',5'-Cyclic AMP -> HCN2/HCN4; CNGA1 group (CNGA1, CNGA2, CNGA3, CNGA4, CNGB3, 105714088 [CNGB1]); RAPGEF3/RAPGEF4; PRKACB group (PRKACB, PRKACG, PRKACA, 105718960 [PKA], 105731947 [PKA]); POPDC1/POPDC2/POPDC3
* RAPGEF3/RAPGEF4 -> RRAS/RRAS2/105725330 [RRAS2]; MAPK10/MAPK8/MAPK9; RAP1A/RAP1B
* RRAS/RRAS2/105725330 [RRAS2] -> PLD2/PLD1; PLCE1
* PLCE1 -> Diacylglycerol; D-myo-Inositol 1,4,5-trisphosphate
* PLD2/PLD1 -> Phosphatidate
* RAP1A/RAP1B -> PLCE1; TIAM1; VAV1/VAV2/VAV3; ARAP3; AFDN; PIK3CB group (PIK3CB, PIK3CA, PIK3CD, PIK3R3, PIK3R2, PIK3R1); BRAF; RAF1
* VAV1/VAV2/VAV3 -> RAC1/RAC2/RAC3
* RAC1/RAC2/RAC3 -> PAK1
* TIAM1 -> RAC1/RAC2/RAC3
* ARAP3 -| RHOA/105716793 [RHOA]
* BRAF -> MAP2K1/MAP2K2 (phosphorylation)
* MAP2K1/MAP2K2 -> MAPK3/MAPK1 (phosphorylation)
* MAPK3/MAPK1 -> CREB1 group (CREB1, CREB3L3, CREB3L1, CREB3, CREB3L2, CREB3L4, CREB5) (phosphorylation)
* CREB1 group => BDNF; FOS; JUN
* RAF1 -> MAP2K1/MAP2K2 (phosphorylation)
* PIK3CB group -> AKT3/AKT2/AKT1 (indirect effect)
* PRKACB group -> SOX9; 105728522 [ORAI1]
* PRKACB group -| BAD; RHOA/105716793 [RHOA]; NFATC1; GLI3; RAF1 (phosphorylation)
* PRKACB group -> PPP1R1B; the complex of CREBBP/EP300 + CREB1 group; the complex of NFKB1/RELA + NFKBIA; PPARA; PLN; RYR2; GRIN1 group (GRIN1, GRIN2A, GRIN2B, GRIN2C, GRIN2D, GRIN3A, GRIN3B); GRIA1 group (GRIA1, GRIA2, GRIA3, GRIA4); CFTR; FXYD1; SLC9A1; ATP2B3 group (ATP2B3, ATP2B4, ATP2B1, ATP2B2); CACNA1C group (CACNA1C, CACNA1D, CACNA1F, CACNA1S); PDE3A group (PDE3A, PDE3B, PDE4A, PDE4B, PDE4C, PDE4D, PDE10A, 105707816 [PDE10]); 105723458 [LIPE]; TNNI3 (phosphorylation)
* PPP1R1B -| PPP1CA group (PPP1CA, PPP1CC, PPP1CB, 105724343 [PPP1C])
* PPP1CA group -| CREB1 group
* GLI3 => GLI1; PTCH1; HHIP
* NFATC1 => F2R
* PPARA => ACOX1/ACOX3
* SOX9 => AMH
* RHOA/105716793 [RHOA] -> ROCK1/ROCK2
* ROCK1/ROCK2 -| PPP1R12A (phosphorylation)
* PPP1R12A -| MYL9 (dephosphorylation)
* FXYD1 --- ATP1A2 group (ATP1A2, ATP1A1, ATP1A3, ATP1B3, ATP1B1, ATP1B2, ATP1B4, FXYD2, 105715499 [ATP1A], 105717619 [ATP1B])
* POPDC1/POPDC2/POPDC3 --- KCNK2
* Oleoylethanolamide -> ADRB1 group
* L-Adrenaline -> ADRB1 group; ADRB2 group (ADRB2, HTR1D, HTR1E, HTR1F, HTR1A, HTR1B, CHRM1, CHRM2, DRD2, GABBR2, GABBR1, ADORA1, EDNRA, NPY1R, SSTR1, SSTR2, SSTR5, HCAR1, HCAR2, FFAR2, SUCNR1, PTGER3, OXTR, GHSR)
* ADRB2 group -> GNAI1/GNAI2/GNAI3
* GNAI1/GNAI2/GNAI3 -| ADCY1 group
* VIP -> ADRB1 group
* GCG -> ADRB1 group
* GPHA2/GPHB5 -> ADRB1 group
* L-Noradrenaline -> ADRB1 group; ADRB2 group
* CGA/TSHB -> ADRB1 group
* GIP -> ADRB1 group
* NPPA -> ADRB1 group
* CRH -> ADRB1 group
* CGA/FSHB -> ADRB1 group
* ADCYAP1 -> ADRB1 group
* POMC -> ADRB1 group
* CGA -> ADRB1 group
* Serotonin -> ADRB1 group; ADRB2 group
* Dopamine -> ADRB1 group; ADRB2 group
* 3-Hydroxyoctanoate -> ADRB2 group
* 4-Aminobutanoate -> ADRB2 group
* EDN1/EDN3 -> ADRB2 group
* (S)-Lactate -> ADRB2 group
* SST -> ADRB2 group
* Adenosine -> ADRB1 group; ADRB2 group
* Acetylcholine -> ADRB2 group
* (R)-3-Hydroxybutanoate -> ADRB2 group
* Succinate -> ADRB2 group
* Prostaglandin E2 -> ADRB1 group; ADRB2 group
* NPY -> ADRB2 group
* GHRL -> ADRB2 group
* OXT -> ADRB2 group
* Calcium cation -> CALML3 group (CALML3, CALML5, CALM3, CALML4, CALM1, CALML6, CALM2)
* CALML3 group -> ADCY1 group
* CAMK2B group (CAMK2B, CAMK2A, CAMK2G, CAMK2D, CAMK4, 105726635 [CAMK2]) -| ADCY1 group
* CAMK2B group -| PDE3A group (phosphorylation)
* NFKB1/RELA => AMH

## Genes
* ACOX1 (105718106): acyl-CoA oxidase [K00232; EC 1.3.3.6]
* ACOX3 (105731651): acyl-CoA oxidase [K00232; EC 1.3.3.6]
* PIK3CB (105716473): phosphatidylinositol 4,5-bisphosphate 3-kinase catalytic subunit beta isoform isoform X1 [K00922; EC 2.7.1.153]
* PIK3CA (105730820): phosphatidylinositol 4,5-bisphosphate 3-kinase catalytic subunit alpha isoform isoform X1 [K00922; EC 2.7.1.153]
* PIK3CD (105731758): phosphatidylinositol 4,5-bisphosphate 3-kinase catalytic subunit delta isoform isoform X1 [K00922; EC 2.7.1.153]
* PLD2 (105722840): (RefSeq) phospholipase D2 isoform X1 [K01115; EC 3.1.4.4]
* PLD1 (105727066): (RefSeq) phospholipase D1 isoform X1 [K01115; EC 3.1.4.4]
* FXYD2 (105719467): (RefSeq) sodium\/potassium-transporting ATPase subunit gamma isoform X1 [K01538]
* ATP1A2 (105715364): sodium/potassium-transporting ATPase subunit alpha [K01539; EC 7.2.2.13]
* 105715499: sodium/potassium-transporting ATPase subunit alpha [K01539; EC 7.2.2.13]
* ATP1A1 (105721727): sodium/potassium-transporting ATPase subunit alpha [K01539; EC 7.2.2.13]
* ATP1A3 (105723479): sodium/potassium-transporting ATPase subunit alpha [K01539; EC 7.2.2.13]
* ATP1B3 (105706562): sodium/potassium-transporting ATPase subunit beta [K01540]
* ATP1B1 (105711660): sodium/potassium-transporting ATPase subunit beta [K01540]
* 105717619: sodium/potassium-transporting ATPase subunit beta [K01540]
* ATP1B2 (105720807): sodium/potassium-transporting ATPase subunit beta [K01540]
* ATP1B4 (105733264): sodium/potassium-transporting ATPase subunit beta [K01540]
* BAD (105724476): Bcl-2-antagonist of cell death [K02158]
* CALML3 (105710857): calmodulin-like protein 3 [K02183]
* CALML5 (105710863): calmodulin-like protein 5 [K02183]
* CALM3 (105713083): calmodulin-3 [K02183]
* CALML4 (105716601): LOW QUALITY PROTEIN: calmodulin-like protein 4 [K02183]
* CALM1 (105717755): calmodulin-1 [K02183]
* CALML6 (105727773): calmodulin-like protein 6 isoform X1 [K02183]
* CALM2 (105731825): calmodulin-2 [K02183]
* NFKB1 (105706284): nuclear factor NF-kappa-B p105 subunit [K02580]
* PIK3R3 (105705018): phosphatidylinositol 3-kinase regulatory subunit gamma isoform X1 [K02649]
* PIK3R2 (105711016): phosphatidylinositol 3-kinase regulatory subunit beta isoform X1 [K02649]
* PIK3R1 (105723946): phosphatidylinositol 3-kinase regulatory subunit alpha isoform X1 [K02649]
* F2R (105723890): proteinase-activated receptor 1 [K03914]
* CHRM1 (105718667): muscarinic acetylcholine receptor M1 [K04129]
* CHRM2 (105726315): muscarinic acetylcholine receptor M2 [K04130]
* ADRB1 (110569502): adrenergic receptor beta-1 [K04141]
* ADRB2 (105719106): adrenergic receptor beta-2 [K04142]
* DRD1 (105726800): dopamine receptor D1 [K04144]
* DRD2 (105729718): dopamine receptor D2 [K04145]
* HTR1D (105708415): 5-hydroxytryptamine receptor 1 [K04153]
* HTR1E (105711506): 5-hydroxytryptamine receptor 1 [K04153]
* HTR1F (105718820): 5-hydroxytryptamine receptor 1 [K04153]
* HTR1A (105723970): 5-hydroxytryptamine receptor 1 [K04153]
* HTR1B (105730574): 5-hydroxytryptamine receptor 1 [K04153]
* HTR4 (105719178): 5-hydroxytryptamine receptor 4 [K04160]
* HTR6 (105708651): 5-hydroxytryptamine receptor 6 [K04162]
* EDNRA (105718344): endothelin receptor type A [K04197]
* MC2R (105730995): melanocortin 2 receptor [K04200]
* NPY1R (105707903): neuropeptide Y receptor type 1 [K04204]
* SSTR1 (105728725): somatostatin receptor 1 [K04217]
* SSTR2 (105718168): somatostatin receptor 2 [K04218]
* SSTR5 (105728391): somatostatin receptor 5 [K04221]
* OXTR (105730050): oxytocin receptor [K04229]
* FSHR (105726160): follicle stimulating hormone receptor [K04247]
* LHCGR (105726159): lutropin-choriogonadotropic hormone receptor [K04248]
* TSHR (105734159): thyrotropin receptor [K04249]
* PTGER2 (105716423): prostaglandin E2 receptor EP2 subtype [K04259]
* PTGER3 (105710325): prostaglandin E receptor 3 [K04260]
* ADORA1 (105722160): adenosine receptor A1 [K04265]
* ADORA2A (105718468): adenosine receptor A2a [K04266]
* GHSR (105727045): growth hormone secretagogue receptor [K04284]
* FFAR2 (105707870): free fatty acid receptor 2 [K04328]
* PRKACB (105710314): cAMP-dependent protein kinase catalytic subunit beta isoform X1 [K04345; EC 2.7.11.11]
* PRKACG (105718555): LOW QUALITY PROTEIN: cAMP-dependent protein kinase catalytic subunit gamma [K04345; EC 2.7.11.11]
* 105718960: protein kinase A [K04345; EC 2.7.11.11]
* PRKACA (105720944): cAMP-dependent protein kinase catalytic subunit alpha isoform X1 [K04345; EC 2.7.11.11]
* 105731947: protein kinase A [K04345; EC 2.7.11.11]
* RAPGEF4 (105724053): (RefSeq) rap guanine nucleotide exchange factor 4 isoform X5 [K04351]
* RAP1A (105727940): Ras-related protein Rap-1A [K04353]
* BDNF (105717219): brain-derived neurotrophic factor [K04355]
* BRAF (105713739): B-Raf proto-oncogene serine/threonine-protein kinase [K04365; EC 2.7.11.1]
* RAF1 (105730825): RAF proto-oncogene serine/threonine-protein kinase [K04366; EC 2.7.11.1]
* MAP2K1 (105718717): mitogen-activated protein kinase kinase 1 [K04368; EC 2.7.12.2]
* MAP2K2 (105706136): mitogen-activated protein kinase kinase 2 [K04369; EC 2.7.12.2]
* MAPK3 (105725499): mitogen-activated protein kinase 1/3 [K04371; EC 2.7.11.24]
* MAPK1 (105726903): mitogen-activated protein kinase 1/3 [K04371; EC 2.7.11.24]
* FOS (105707245): (RefSeq) protein c-Fos [K04379]
* RAC1 (105719418): (RefSeq) ras-related C3 botulinum toxin substrate 1 isoform X1 [K04392]
* PAK1 (105728987): (RefSeq) serine/threonine-protein kinase PAK 1 [K04409; EC 2.7.11.1]
* MAPK10 (105707006): mitogen-activated protein kinase 10 isoform X1 [K04440; EC 2.7.11.24]
* MAPK8 (105709180): mitogen-activated protein kinase 8 isoform X1 [K04440; EC 2.7.11.24]
* MAPK9 (105716715): mitogen-activated protein kinase 9 isoform X1 [K04440; EC 2.7.11.24]
* NFATC1 (105731635): nuclear factor of activated T-cells, cytoplasmic 1 [K04446]
* JUN (105710356): transcription factor AP-1 [K04448]
* AKT3 (105711102): RAC serine/threonine-protein kinase [K04456; EC 2.7.11.1]
* AKT2 (105723415): RAC serine/threonine-protein kinase [K04456; EC 2.7.11.1]
* AKT1 (105730139): RAC serine/threonine-protein kinase [K04456; EC 2.7.11.1]
* CREBBP (105709784): E1A/CREB-binding protein [K04498; EC 2.3.1.48]
* EP300 (105721760): E1A/CREB-binding protein [K04498; EC 2.3.1.48]
* 105716793: transforming protein RhoA [K04513]
* RHOA (105727691): (RefSeq) transforming protein RhoA [K04513]
* ROCK1 (105712079): Rho-associated protein kinase 1 [K04514; EC 2.7.11.39]
* CAMK2B (105708081): calcium/calmodulin-dependent protein kinase type II subunit beta isoform X1 [K04515; EC 2.7.11.17]
* CAMK2A (105716406): calcium/calmodulin-dependent protein kinase type II subunit alpha isoform X2 [K04515; EC 2.7.11.17]
* CAMK2G (105722581): calcium/calmodulin-dependent protein kinase type II subunit gamma isoform X1 [K04515; EC 2.7.11.17]
* 105726635: calcium/calmodulin-dependent protein kinase (CaM kinase) II [K04515; EC 2.7.11.17]
* CAMK2D (105731929): calcium/calmodulin-dependent protein kinase type II subunit delta isoform X1 [K04515; EC 2.7.11.17]
* CRHR1 (105711245): corticotropin releasing hormone receptor 1 [K04578]
* CRHR2 (105732861): corticotropin releasing hormone receptor 2 [K04579]
* GIPR (105713024): gastric inhibitory polypeptide receptor [K04580]
* GLP1R (105725344): glucagon-like peptide 1 receptor [K04581]
* ADCYAP1R1 (105732859): pituitary adenylate cyclase-activating polypeptide type I receptor [K04587]
* GABBR2 (105733375): gamma-aminobutyric acid type B receptor [K04615]
* GABBR1 (105734583): gamma-aminobutyric acid type B receptor [K04615]
* GNAI1 (105726943): guanine nucleotide-binding protein G(i) subunit alpha [K04630]
* GNAI2 (105727720): guanine nucleotide-binding protein G(i) subunit alpha [K04630]
* GNAI3 (105727858): guanine nucleotide-binding protein G(i) subunit alpha [K04630]
* 105727565: guanine nucleotide-binding protein G(s) subunit alpha [K04632]
* 105727567: guanine nucleotide-binding protein G(s) subunit alpha [K04632]
* AMH (105705902): anti-mullerian hormone [K04665]
* NFKBIA (105728554): (RefSeq) NF-kappa-B inhibitor alpha [K04734]
* RELA (105724416): transcription factor p65 [K04735]
* CACNA1C (105733730): voltage-dependent calcium channel L type alpha-1C [K04850]
* CACNA1D (105722924): voltage-dependent calcium channel L type alpha-1D [K04851]
* CACNA1F (105730410): voltage-dependent calcium channel L type alpha-1F [K04853]
* CACNA1S (105721932): voltage-dependent calcium channel L type alpha-1S [K04857]
* KCNK2 (105722258): potassium channel subfamily K member 2 [K04913]
* CNGA1 (105709299): cyclic nucleotide gated channel alpha 1 [K04948]
* CNGA2 (105734518): cyclic nucleotide gated channel alpha 2 [K04949]
* CNGA3 (105733459): cyclic nucleotide gated channel alpha 3 [K04950]
* CNGA4 (105720331): cyclic nucleotide gated channel alpha 4 [K04951]
* 105714088: cyclic nucleotide gated channel beta 1 [K04952]
* CNGB3 (105730023): cyclic nucleotide gated channel beta 3 [K04953]
* HCN2 (105705883): hyperpolarization activated cyclic nucleotide-gated potassium channel 2 [K04955]
* HCN4 (105733462): hyperpolarization activated cyclic nucleotide-gated potassium channel 4 [K04957]
* RYR2 (105721991): ryanodine receptor 2 [K04962]
* CFTR (105733776): (RefSeq) cystic fibrosis transmembrane conductance regulator [K05031; EC 5.6.1.6]
* GRIA1 (105722087): glutamate receptor 1 [K05197]
* GRIA2 (105714537): glutamate receptor 2 [K05198]
* GRIA3 (105733158): glutamate receptor 3 [K05199]
* GRIA4 (105732388): glutamate receptor 4 [K05200]
* GRIN1 (105712228): glutamate receptor ionotropic, NMDA 1 [K05208]
* GRIN2A (105714343): glutamate receptor ionotropic, NMDA 2A [K05209]
* GRIN2B (105713863): glutamate receptor ionotropic, NMDA 2B [K05210]
* GRIN2C (105718145): glutamate receptor ionotropic, NMDA 2C [K05211]
* GRIN2D (105713004): glutamate receptor ionotropic, NMDA 2D [K05212]
* GRIN3A (105727319): glutamate receptor ionotropic, NMDA 3A [K05213]
* GRIN3B (105705872): glutamate receptor ionotropic, NMDA 3B [K05214]
* EDN3 (105727572): endothelin-3 [K05227]
* POMC (105717891): proopiomelanocortin [K05228]
* NPY (105713920): neuropeptide Y [K05232]
* SST (105729903): somatostatin [K05237]
* OXT (105719117): oxytocin-neurophysin 1 [K05243]
* FSHB (105717389): follitropin subunit beta [K05250]
* TSHB (105727010): thyrotropin subunit beta [K05251]
* GHRL (105730552): ghrelin [K05254]
* CRH (105724853): corticotropin-releasing hormone [K05256]
* GIP (105717064): gastric inhibitory polypeptide [K05258]
* GCG (105708864): glucagon [K05259]
* ADCYAP1 (105712123): pituitary adenylate cyclase-activating polypeptide [K05262]
* VIP (105717147): vasoactive intestinal peptide [K05264]
* ABCC4 (105721533): (RefSeq) ATP-binding cassette sub-family C member 4 isoform X1 [K05673]
* AFDN (105725966): afadin [K05702]
* VAV1 (105705814): guanine nucleotide exchange factor VAV [K05730]
* VAV2 (105712187): guanine nucleotide exchange factor VAV [K05730]
* VAV3 (105726779): guanine nucleotide exchange factor VAV [K05730]
* TIAM1 (105713527): T-lymphoma invasion and metastasis-inducing protein 1 [K05731]
* SLC9A1 (105708557): (RefSeq) sodium\/hydrogen exchanger 1 [K05742]
* DRD5 (105727229): dopamine receptor D5 [K05840]
* ATP2B3 (105707105): P-type Ca2+ transporter type 2B [K05850; EC 7.2.2.10]
* ATP2B4 (105721922): P-type Ca2+ transporter type 2B [K05850; EC 7.2.2.10]
* ATP2B1 (105728788): P-type Ca2+ transporter type 2B [K05850; EC 7.2.2.10]
* ATP2B2 (105730477): P-type Ca2+ transporter type 2B [K05850; EC 7.2.2.10]
* PLN (105715676): (RefSeq) cardiac phospholamban [K05852]
* ATP2A3 (105714442): P-type Ca2+ transporter type 2A [K05853; EC 7.2.2.10]
* ATP2A1 (105725523): P-type Ca2+ transporter type 2A [K05853; EC 7.2.2.10]
* ATP2A2 (105728628): P-type Ca2+ transporter type 2A [K05853; EC 7.2.2.10]
* PLCE1 (105718883): (RefSeq) 1-phosphatidylinositol 4,5-bisphosphate phosphodiesterase epsilon-1 isoform X1 [K05860; EC 3.1.4.11]
* CAMK4 (105731963): calcium/calmodulin-dependent protein kinase IV [K05869; EC 2.7.11.17]
* CREB1 (105712804): cyclic AMP-responsive element-binding protein 1 [K05870]
* PTCH1 (105723763): patched 1 [K06225]
* GLI3 (105731626): zinc finger protein GLI3 [K06230]
* HHIP (105718349): hedgehog interacting protein [K06231]
* PPP1CA (105717609): serine/threonine-protein phosphatase PP1-alpha catalytic subunit [K06269; EC 3.1.3.16]
* 105724343: serine\/threonine-protein phosphatase PP1-gamma catalytic subunit-like [K06269; EC 3.1.3.16]
* PPP1CC (105728614): serine/threonine-protein phosphatase PP1-gamma catalytic subunit [K06269; EC 3.1.3.16]
* PPP1CB (105733161): serine/threonine-protein phosphatase PP1-beta catalytic subunit [K06269; EC 3.1.3.16]
* PPP1R12A (105709893): protein phosphatase 1 regulatory subunit 12A [K06270]
* 105723458: hormone-sensitive lipase [K07188; EC 3.1.1.79]
* PPARA (105715231): peroxisome proliferator-activated receptor alpha [K07294]
* RRAS (105722991): Ras-related protein R-Ras [K07829]
* RRAS2 (105720235): Ras-related protein R-Ras2 [K07830]
* 105725330: Ras-related protein R-Ras2 [K07830]
* RAP1B (105711998): Ras-related protein Rap-1B [K07836]
* RAC2 (105733767): Ras-related C3 botulinum toxin substrate 2 [K07860]
* RAC3 (105717512): Ras-related C3 botulinum toxin substrate 3 [K07861]
* RAPGEF3 (105721841): Rap guanine nucleotide exchange factor 3 [K08014]
* ADCY1 (105721461): adenylate cyclase type 1 [K08041; EC 4.6.1.1]
* ADCY2 (105732981): adenylate cyclase type 2 [K08042; EC 4.6.1.1]
* ADCY3 (105717935): adenylate cyclase type 3 isoform X1 [K08043; EC 4.6.1.1]
* ADCY4 (105727843): adenylate cyclase type 4 isoform X1 [K08044; EC 4.6.1.1]
* ADCY5 (105733651): adenylate cyclase type 5 isoform X2 [K08045; EC 4.6.1.1]
* ADCY6 (105709451): adenylate cyclase type 6 isoform X3 [K08046; EC 4.6.1.1]
* ADCY7 (105730804): adenylate cyclase type 7 [K08047; EC 4.6.1.1]
* ADCY8 (105723783): adenylate cyclase type 8 isoform X1 [K08048; EC 4.6.1.1]
* ADCY9 (105709814): adenylate cyclase type 9 isoform X1 [K08049; EC 4.6.1.1]
* HCAR1 (105713409): hydroxycarboxylic acid receptor 1 [K08401]
* HCAR2 (105713454): hydroxycarboxylic acid receptor 2/3 [K08402]
* GPR119 (105721623): glucose-dependent insulinotropic receptor [K08424]
* CGA (105711484): glycoprotein hormones alpha chain [K08522]
* CREB5 (105713960): cyclic AMP-responsive element-binding protein 5 [K09047]
* CREB3L3 (105705836): cyclic AMP-responsive element-binding protein 3 [K09048]
* CREB3L1 (105717325): cyclic AMP-responsive element-binding protein 3 [K09048]
* CREB3 (105724596): cyclic AMP-responsive element-binding protein 3 [K09048]
* CREB3L2 (105726304): cyclic AMP-responsive element-binding protein 3 [K09048]
* CREB3L4 (105733619): cyclic AMP-responsive element-binding protein 3 [K09048]
* SUCNR1 (105706646): succinate receptor 1 [K10042]
* TNNI3 (105726009): troponin I, cardiac muscle [K12044]
* NPR1 (105733626): atrial natriuretic peptide receptor 1 [K12323; EC 4.6.1.2]
* NPPA (105731777): natriuretic peptide A [K12334]
* ARAP3 (105724321): (RefSeq) arf-GAP with Rho-GAP domain, ANK repeat and PH domain-containing protein 3 isoform X1 [K12490]
* MYL9 (105719168): myosin regulatory light chain 9 [K12755]
* PDE4A (105705980): cAMP-specific phosphodiesterase 4 [K13293; EC 3.1.4.53]
* PDE4B (105710312): cAMP-specific phosphodiesterase 4 [K13293; EC 3.1.4.53]
* PDE4C (105711052): cAMP-specific phosphodiesterase 4 [K13293; EC 3.1.4.53]
* PDE4D (105720640): cAMP-specific phosphodiesterase 4 [K13293; EC 3.1.4.53]
* PDE3B (105720231): cGMP-inhibited 3',5'-cyclic phosphodiesterase B [K13296; EC 3.1.4.17]
* FXYD1 (105707304): (RefSeq) phospholemman isoform X3 [K13360]
* PPP1R1B (105717024): protein phosphatase 1 regulatory subunit 1B [K15494]
* 105728522: calcium release-activated calcium channel protein 1 [K16056]
* EDN1 (105733898): endothelin-1 [K16366]
* GLI1 (105729084): zinc finger protein GLI1 [K16797]
* ROCK2 (105707777): Rho-associated protein kinase 2 [K17388; EC 2.7.11.39]
* SOX9 (105718281): transcription factor SOX9 (SOX group E) [K18435]
* 105707816: cAMP and cAMP-inhibited cGMP 3',5'-cyclic phosphodiesterase 10 [K18438; EC 3.1.4.17, 3.1.4.35]
* PDE10A (105716391): cAMP and cAMP-inhibited cGMP 3',5'-cyclic phosphodiesterase 10 [K18438; EC 3.1.4.17, 3.1.4.35]
* PDE3A (105713851): cGMP-inhibited 3',5'-cyclic phosphodiesterase A [K19021; EC 3.1.4.17]
* POPDC1 (105707407): blood vessel epicardial substance [K21108]
* GPHA2 (110566989): glycoprotein hormone alpha-2 [K25483]
* GPHB5 (105725194): glycoprotein hormone beta-5 [K25484]
* POPDC2 (105725021): popeye domain-containing protein 2 [K26206]
* POPDC3 (105707506): popeye domain-containing protein 3 [K26207]

This pathway is cAMP signaling pathway - Aotus nancymaae (Ma's night monkey).
KEGG pathway anan04024
Class: Environmental Information Processing > Signal transduction
